Cysteine Metabolism in Prevotella oryzae DSM 17970
Subsystem of EMBL GEMs Prevotella oryzae DSM 17970, a genome-scale metabolic model of Prevotella oryzae DSM 17970. It holds 10 reactions and 12 genes.
The model file names no subsystems; reactions are grouped by the subsystem or pathway that their identifiers have in BiGG, VMH, KEGG or MetaCyc, so a group may be only a fragment of its pathway.

1. Alanyl aminopeptidase (cys-gly), EC 3.4.13.18
   Cys-Gly + H2O -> L-Cysteine + Glycine  (cytosol)
   Genes: WP_036876017.1

2. Cysteine Desulfhydrase, EC 4.4.1.8
   L-Cysteine + H2O -> Hydrogen sulfide + Ammonium + Pyruvate  (cytosol)
   Genes: WP_036878249.1

3. Cysteine synthase, EC 2.5.1.65
   O-Acetyl-L-serine + Hydrogen sulfide -> Acetate + L-Cysteine + H+  (cytosol)
   Genes: WP_036875929.1 or WP_036877597.1

4. Cysteine transaminase, EC 2.6.1.3
   2-Oxoglutarate + L-Cysteine <-> L-Glutamate + Mercaptopyruvate  (cytosol)
   Genes: WP_036876507.1

5. Sulfate adenyltransferase, EC 2.7.7.4
   ATP + GTP + H2O + Sulfate -> Adenosine 5'-phosphosulfate + GDP + Phosphate + Diphosphate  (cytosol)
   Genes: WP_036878676.1

6. Adenylyl-sulfate kinase, EC 2.7.1.25
   Adenosine 5'-phosphosulfate + ATP -> ADP + H+ + 3'-Phosphoadenylyl sulfate  (cytosol)
   Genes: WP_036876424.1

7. Phosphoadenylyl-sulfate reductase (thioredoxin), EC 1.8.4.8
   3'-Phosphoadenylyl sulfate + Reduced thioredoxin -> 2 H+ + Adenosine 3',5'-bisphosphate + Sulfite + Oxidized thioredoxin  (cytosol)
   Genes: WP_036877022.1

8. 3',5'-bisphosphate nucleotidase, EC 3.1.3.7
   H2O + Adenosine 3',5'-bisphosphate -> AMP + Phosphate  (cytosol)
   Genes: WP_036875969.1

9. Serine O-acetyltransferase, EC 2.3.1.30
   Acetyl-CoA + L-Serine <-> O-Acetyl-L-serine + CoA  (cytosol)
   Genes: WP_036876094.1 or WP_036878021.1

10. O-acetyl-L-serine sulfhydrylase, EC 2.5.1.47
   O-Acetyl-L-serine + Thiosulfate -> Acetate + S-Sulfo-L-cysteine  (cytosol)
   Genes: WP_036876863.1